Organism: Spirodela polyrhiza
Source: MapMan bin assignment (PLAZA 5.0)

Genes assigned to this bin (2):
- Spipo20G0022000
- Spipo8G0069000

MapMan bin: Cell cycle organisation > cytokinesis > preprophase microtubule organization > TON1-TRM-PP2A (TTP) preprophase band formation complex > scaffolding component PP2A-phosphatase
Identifier: 13.4.1.2.4
Parent bin: Cell cycle organisation > cytokinesis > preprophase microtubule organization > TON1-TRM-PP2A (TTP) preprophase band formation complex
